# Solute transport > carrier-mediated transport > ZIP family > metal cation transporter (ZIP-type)

Organism: Ostreococcus lucimarinus
Source: MapMan bin assignment (Mercator4 X4, Ensembl Plants 39)

Genes assigned to this bin (1):
- OSTLU_27890 (ZIP family transporter: zinc ion)

Identifier: 24.2.11.1
Parent bin: Solute transport > carrier-mediated transport > ZIP family
